Pathway: Purine metabolism - Cedecea davisae
KEGG pathway cdav00230
Organism: Cedecea davisae (Prokaryotes > Bacteria > Enterobacteria > Cedecea)
Derived from the reference map by orthology, which does not show that the pathway is active here.
Only part of this genome's gene assignments is listed here.
Class: Metabolism > Nucleotide metabolism

## De novo purine biosynthesis, PRPP + glutamine => IMP (module M00048, complete in this genome)
1) 5-Phospho-alpha-D-ribose 1-diphosphate + L-Glutamine => 5-Phosphoribosylamine. 5-Phosphoribosylamine + Diphosphate + L-Glutamate <=> L-Glutamine + 5-Phospho-alpha-D-ribose 1-diphosphate + H2O (R01072, EC 2.4.2.14). Catalysed by amidophosphoribosyltransferase: purF (ACG1VR_06690).
2) 5-Phosphoribosylamine => 5'-Phosphoribosylglycinamide. Reaction R04144.
3) 5'-Phosphoribosylglycinamide => 5'-Phosphoribosyl-N-formylglycinamide. Reaction R04325 or R06974.
4) 5'-Phosphoribosyl-N-formylglycinamide => 2-(Formamido)-N1-(5'-phosphoribosyl)acetamidine. ATP + 5'-Phosphoribosyl-N-formylglycinamide + L-Glutamine + H2O <=> ADP + Orthophosphate + 2-(Formamido)-N1-(5'-phosphoribosyl)acetamidine + L-Glutamate (R04463, EC 6.3.5.3). Catalysed by phosphoribosylformylglycinamidine synthase: purL (ACG1VR_05145).
5) 2-(Formamido)-N1-(5'-phosphoribosyl)acetamidine => Aminoimidazole ribotide. ATP + 2-(Formamido)-N1-(5'-phosphoribosyl)acetamidine <=> ADP + Orthophosphate + Aminoimidazole ribotide (R04208, EC 6.3.3.1). Catalysed by phosphoribosylformylglycinamidine cyclo-ligase: purM (ACG1VR_05560).
6) Aminoimidazole ribotide => 5-Carboxyamino-1-(5-phospho-D-ribosyl)imidazole. ATP + Aminoimidazole ribotide + HCO3- <=> ADP + Orthophosphate + 5-Carboxyamino-1-(5-phospho-D-ribosyl)imidazole (R07404, EC 6.3.4.18). Catalysed by 5-(carboxyamino)imidazole ribonucleotide synthase: purK (ACG1VR_05985).
7) 5-Carboxyamino-1-(5-phospho-D-ribosyl)imidazole <=> 1-(5-Phospho-D-ribosyl)-5-amino-4-imidazolecarboxylate. Reaction R07405.
8) 1-(5-Phospho-D-ribosyl)-5-amino-4-imidazolecarboxylate <=> 1-(5'-Phosphoribosyl)-5-amino-4-(N-succinocarboxamide)-imidazole. Reaction R04591.
9) 1-(5'-Phosphoribosyl)-5-amino-4-(N-succinocarboxamide)-imidazole <=> 1-(5'-Phosphoribosyl)-5-amino-4-imidazolecarboxamide. 1-(5'-Phosphoribosyl)-5-amino-4-(N-succinocarboxamide)-imidazole <=> Fumarate + 1-(5'-Phosphoribosyl)-5-amino-4-imidazolecarboxamide (R04559, EC 4.3.2.2). Catalysed by adenylosuccinate lyase: purB (ACG1VR_14335).
10) 1-(5'-Phosphoribosyl)-5-amino-4-imidazolecarboxamide => 1-(5'-Phosphoribosyl)-5-formamido-4-imidazolecarboxamide. 10-Formyltetrahydrofolate + 1-(5'-Phosphoribosyl)-5-amino-4-imidazolecarboxamide <=> Tetrahydrofolate + 1-(5'-Phosphoribosyl)-5-formamido-4-imidazolecarboxamide (R04560, EC 2.1.2.3). Catalysed by phosphoribosylaminoimidazolecarboxamide formyltransferase / IMP cyclohydrolase: purH (ACG1VR_21700).
11) 1-(5'-Phosphoribosyl)-5-formamido-4-imidazolecarboxamide <=> IMP. IMP + H2O <=> 1-(5'-Phosphoribosyl)-5-formamido-4-imidazolecarboxamide (R01127, EC 3.5.4.10). Catalysed by phosphoribosylaminoimidazolecarboxamide formyltransferase / IMP cyclohydrolase: purH.

## Adenine ribonucleotide biosynthesis, IMP => ADP,ATP (module M00049, complete in this genome)
1) IMP => N6-(1,2-Dicarboxyethyl)-AMP. Reaction R01135.
2) N6-(1,2-Dicarboxyethyl)-AMP => AMP. N6-(1,2-Dicarboxyethyl)-AMP <=> Fumarate + AMP (R01083, EC 4.3.2.2). Catalysed by adenylosuccinate lyase: purB.
3) AMP <=> ADP. Reaction R00127 or R00333.
4) ADP <=> ATP. ATP + NDP <=> ADP + Nucleoside triphosphate (R00331, EC 2.7.4.6). Catalysed by nucleoside-diphosphate kinase: ndk (ACG1VR_05350).

## Adenine ribonucleotide degradation, AMP => Urate (module M00958, partly present)
1) AMP => IMP. Reaction R00181.
2) IMP => Inosine. IMP + H2O <=> Inosine + Orthophosphate (R01126, EC 3.1.3.5). Catalysed by 5'/3'-nucleotidase: surE (ACG1VR_04010).
3) From the substrate of step 1: AMP => Adenosine. AMP + H2O <=> Adenosine + Orthophosphate (R00183, EC 3.1.3.5). Catalysed by 5'/3'-nucleotidase: surE.
4) Adenosine => Inosine. Adenosine + H2O <=> Inosine + Ammonia (R01560, EC 3.5.4.4). Catalysed by adenosine deaminase: add (ACG1VR_13230).
5) Inosine <=> Hypoxanthine. Inosine + Orthophosphate <=> Hypoxanthine + alpha-D-Ribose 1-phosphate (R01863, EC 2.4.2.1). Catalysed by purine-nucleoside phosphorylase: deoD (ACG1VR_19785).
6) Hypoxanthine => Xanthine. Reaction R01768 or R01769.
7) Xanthine => Urate. Reaction R02103 or R02107.

## Guanine ribonucleotide biosynthesis, IMP => GDP,GTP (module M00050, partly present)
1) IMP => Xanthosine 5'-phosphate. Reaction R01130.
2) Xanthosine 5'-phosphate => GMP. ATP + Xanthosine 5'-phosphate + Ammonia <=> AMP + Diphosphate + GMP (R01230, EC 6.3.5.2). Catalysed by GMP synthase (glutamine-hydrolysing): guaA (ACG1VR_05420). Alternatively: ATP + Xanthosine 5'-phosphate + L-Glutamine + H2O <=> AMP + Diphosphate + GMP + L-Glutamate (R01231, EC 6.3.5.2). Catalysed by GMP synthase (glutamine-hydrolysing): guaA.
3) GMP <=> GDP. Reaction R00332.
4) GDP <=> GTP. ATP + GDP <=> ADP + GTP (R00330, EC 2.7.4.6). Catalysed by nucleoside-diphosphate kinase: ndk.

## Guanine ribonucleotide degradation, GMP => Urate (module M00959, partly present)
1) GMP => Guanosine. GMP + H2O <=> Guanosine + Orthophosphate (R01227, EC 3.1.3.5). Catalysed by 5'/3'-nucleotidase: surE.
2) Guanosine <=> Guanine. Guanosine + Orthophosphate <=> Guanine + alpha-D-Ribose 1-phosphate (R02147, EC 2.4.2.1). Catalysed by purine-nucleoside phosphorylase: deoD.
3) Guanine => Xanthine. Reaction R01676.
4) Xanthine => Urate. Reaction R02103 or R02107.

## Further reactions
  (S)-Allantoin <=> Allantoate. (S)-Allantoin + H2O <=> Allantoate (R02425, EC 3.5.2.5). Catalysed by allantoinase: puuE (ACG1VR_18695).
  D-Ribose 5-phosphate => 5-Phospho-alpha-D-ribose 1-diphosphate. ATP + D-Ribose 5-phosphate <=> AMP + 5-Phospho-alpha-D-ribose 1-diphosphate (R01049, EC 2.7.6.1). Catalysed by ribose-phosphate pyrophosphokinase: prs (ACG1VR_10070).
  1-(5'-Phosphoribosyl)-5-amino-4-imidazolecarboxamide <=> 5-Amino-4-imidazolecarboxyamide. 1-(5'-Phosphoribosyl)-5-amino-4-imidazolecarboxamide + Diphosphate <=> 5-Amino-4-imidazolecarboxyamide + 5-Phospho-alpha-D-ribose 1-diphosphate (R04378, EC 2.4.2.7). Catalysed by adenine phosphoribosyltransferase: apt (ACG1VR_05775).
  Adenine <=> Deoxyadenosine. Deoxyadenosine + Orthophosphate <=> Adenine + 2-Deoxy-D-ribose 1-phosphate (R02557, EC 2.4.2.1). Catalysed by purine-nucleoside phosphorylase: deoD.
  dADP <=> dATP. ATP + dADP <=> ADP + dATP (R01137, EC 2.7.4.6). Catalysed by nucleoside-diphosphate kinase: ndk.
  dAMP <=> Deoxyadenosine. dAMP + H2O <=> Deoxyadenosine + Orthophosphate (R02088, EC 3.1.3.5, 3.1.3.89). Catalysed by 5'/3'-nucleotidase: surE; 5'-deoxynucleotidase: yfbR (ACG1VR_06855).
  Deoxyadenosine => Deoxyinosine. Deoxyadenosine + H2O <=> Deoxyinosine + Ammonia (R02556, EC 3.5.4.4). Catalysed by adenosine deaminase: add.
  Deoxyinosine <=> Hypoxanthine. Deoxyinosine + Orthophosphate <=> Hypoxanthine + 2-Deoxy-D-ribose 1-phosphate (R02748, EC 2.4.2.1). Catalysed by purine-nucleoside phosphorylase: deoD.
  AMP <=> Adenine. AMP + Diphosphate <=> Adenine + 5-Phospho-alpha-D-ribose 1-diphosphate (R00190, EC 2.4.2.7). Catalysed by adenine phosphoribosyltransferase: apt.
  Adenosine <=> Adenine. Adenosine + Orthophosphate <=> Adenine + alpha-D-Ribose 1-phosphate (R01561, EC 2.4.2.1). Catalysed by purine-nucleoside phosphorylase: deoD.
  Xanthine => Xanthosine 5'-phosphate. Xanthosine 5'-phosphate + Diphosphate <=> Xanthine + 5-Phospho-alpha-D-ribose 1-diphosphate (R02142, EC 2.4.2.22). Catalysed by xanthine phosphoribosyltransferase: gpt (ACG1VR_18620).
  Xanthosine 5'-phosphate => Xanthosine. Xanthosine 5'-phosphate + H2O <=> Xanthosine + Orthophosphate (R02719, EC 3.1.3.5). Catalysed by 5'/3'-nucleotidase: surE.
  Xanthosine <=> Xanthine. Xanthosine + Orthophosphate <=> Xanthine + alpha-D-Ribose 1-phosphate (R02297, EC 2.4.2.1). Catalysed by purine-nucleoside phosphorylase: deoD.
  (S)-Allantoin <=> (R)(-)-Allantoin (R03925, EC 5.1.99.3). Catalysed by allantoin racemase: hpxA (ACG1VR_18700).
  ATP => AMP. ATP + H2O <=> AMP + Diphosphate (R00087, EC 3.6.1.9). Catalysed by nucleoside triphosphate diphosphatase: mazG (ACG1VR_03920).
  ATP => dATP. ATP + Formate <=> dATP + CO2 + H2O (R11634, EC 1.1.98.6). Catalysed by ribonucleoside-triphosphate reductase (formate): nrdD (ACG1VR_02340).
  Guanine => GMP. GMP + Diphosphate <=> Guanine + 5-Phospho-alpha-D-ribose 1-diphosphate (R01229, EC 2.4.2.22). Catalysed by xanthine phosphoribosyltransferase: gpt.
  dGDP <=> dGTP. ATP + dGDP <=> ADP + dGTP (R01857, EC 2.7.4.6). Catalysed by nucleoside-diphosphate kinase: ndk.
  dGMP <=> Deoxyguanosine. dGMP + H2O <=> Deoxyguanosine + Orthophosphate (R01968, EC 3.1.3.5, 3.1.3.89). Catalysed by 5'/3'-nucleotidase: surE; 5'-deoxynucleotidase: yfbR.
  N6-Succino-2-amino-2'-deoxyadenylate => dZMP. N6-Succino-2-amino-2'-deoxyadenylate <=> dZMP + Fumarate (R12851, EC 4.3.2.2). Catalysed by adenylosuccinate lyase: purB.
  dZDP => dZTP. dZDP + ATP <=> dZTP + ADP (R12853, EC 2.7.4.6). Catalysed by nucleoside-diphosphate kinase: ndk.
  Deoxyguanosine <=> Guanine. Deoxyguanosine + Orthophosphate <=> Guanine + 2-Deoxy-D-ribose 1-phosphate (R01969, EC 2.4.2.1). Catalysed by purine-nucleoside phosphorylase: deoD.
  GTP => GMP. GTP + H2O <=> GMP + Diphosphate (R00426, EC 3.6.1.9). Catalysed by nucleoside triphosphate diphosphatase: mazG.
  GTP => Guanosine 3'-diphosphate 5'-triphosphate. ATP + GTP <=> AMP + Guanosine 3'-diphosphate 5'-triphosphate (R00429, EC 2.7.6.5). Catalysed by GTP pyrophosphokinase: relA (ACG1VR_03915); GTP diphosphokinase / guanosine-3',5'-bis(diphosphate) 3'-diphosphatase: spoT (ACG1VR_22740).
  Guanosine 3',5'-bis(diphosphate) <=> GDP. Guanosine 3',5'-bis(diphosphate) + H2O <=> GDP + Diphosphate (R00336, EC 3.1.7.2). Catalysed by GTP diphosphokinase / guanosine-3',5'-bis(diphosphate) 3'-diphosphatase: spoT.
  GTP => dGTP. GTP + Formate <=> dGTP + CO2 + H2O (R11633, EC 1.1.98.6). Catalysed by ribonucleoside-triphosphate reductase (formate): nrdD.
  IDP <=> ITP. ATP + IDP <=> ADP + ITP (R00722, EC 2.7.4.6). Catalysed by nucleoside-diphosphate kinase: ndk.
  ITP => IMP. ITP + H2O <=> IMP + Diphosphate (R00720, EC 3.6.1.66, 3.6.1.8). Catalysed by nucleoside triphosphate diphosphatase: mazG.
  ADP-ribose => D-Ribose 5-phosphate. ADP-ribose + H2O <=> AMP + D-Ribose 5-phosphate (R01054, EC 3.6.1.-). Catalysed by ADP compounds hydrolase: nudE (ACG1VR_01275).
  alpha-D-Ribose 1-phosphate <=> D-Ribose 5-phosphate (R01057, EC 5.4.2.2, 5.4.2.7). Catalysed by phosphoglucomutase: pgm (ACG1VR_16920); phosphopentomutase: deoB (ACG1VR_19790).
  dIDP <=> dITP. ATP + dIDP <=> ADP + dITP (R03530, EC 2.7.4.6). Catalysed by nucleoside-diphosphate kinase: ndk.
  2',3'-Cyclic AMP => 3'-AMP. 2',3'-Cyclic AMP + H2O <=> 3'-AMP (R03537, EC 3.1.4.16). Catalysed by 2',3'-cyclic-nucleotide 2'-phosphodiesterase / 3'-nucleotidase: ACG1VR_20485.
  3'-AMP => Adenosine. 3'-AMP + H2O <=> Adenosine + Orthophosphate (R01562, EC 3.1.3.6). Catalysed by 2',3'-cyclic-nucleotide 2'-phosphodiesterase / 3'-nucleotidase: ACG1VR_20485; 5'/3'-nucleotidase: surE.
  2',3'-Cyclic GMP => Guanosine 3'-phosphate. 2',3'-Cyclic GMP + H2O <=> Guanosine 3'-phosphate (R05135, EC 3.1.4.16). Catalysed by 2',3'-cyclic-nucleotide 2'-phosphodiesterase / 3'-nucleotidase: ACG1VR_20485.
  Guanosine 3'-phosphate => Guanosine. Guanosine 3'-phosphate + H2O <=> Guanosine + Orthophosphate (R02148, EC 3.1.3.6). Catalysed by 2',3'-cyclic-nucleotide 2'-phosphodiesterase / 3'-nucleotidase: ACG1VR_20485; 5'/3'-nucleotidase: surE.
  Sulfate => Adenylyl sulfate. ATP + Sulfate <=> Diphosphate + Adenylyl sulfate (R00529, EC 2.7.7.4). Catalysed by sulfate adenylyltransferase subunit 1: cysN (ACG1VR_03975); sulfate adenylyltransferase subunit 2: cysD (ACG1VR_03970).
  Adenylyl sulfate => 3'-Phosphoadenylyl sulfate. ATP + Adenylyl sulfate <=> ADP + 3'-Phosphoadenylyl sulfate (R00509, EC 2.7.1.25). Catalysed by adenylylsulfate kinase: cysC (ACG1VR_03980).

## Modules complete in this genome
  De novo purine biosynthesis, PRPP + glutamine => IMP (M00048)
  Adenine ribonucleotide biosynthesis, IMP => ADP,ATP (M00049)
  PRPP biosynthesis, ribose-5P => PRPP (M00005)
